Peptidoglycan biosynthesis in Anaerococcus lactolyticus ATCC 51172

Class: Cell wall biogenesis. Proteins placed by automatic annotation (unreviewed entries).

Member: D-alanine--D-alanine ligase (EC 6.3.2.4). Genes: ddl (HMPREF0072_1737, C2BHB7)
  2 D-alanine + ATP = D-alanyl-D-alanine + ADP + phosphate + H(+) [RHEA:11224]
Member: UDP-N-acetylmuramate dehydrogenase (EC 1.3.1.98). Genes: murB (HMPREF0072_0064, C2BCJ4)
  UDP-N-acetyl-alpha-D-muramate + NADP(+) = UDP-N-acetyl-3-O-(1-carboxyvinyl)-alpha-D-glucosamine + NADPH + H(+) [RHEA:12248]
Member: UDP-N-acetylmuramoyl-L-alanine--D-glutamate ligase (EC 6.3.2.9). Genes: murD (HMPREF0072_2097, C2BIC7)
  UDP-N-acetyl-alpha-D-muramoyl-L-alanine + D-glutamate + ATP = UDP-N-acetyl-alpha-D-muramoyl-L-alanyl-D-glutamate + ADP + phosphate + H(+) [RHEA:16429]
Member: UDP-N-acetylglucosamine 1-carboxyvinyltransferase (EC 2.5.1.7). Genes: murA (HMPREF0072_2178, C2BIK8)
  phosphoenolpyruvate + UDP-N-acetyl-alpha-D-glucosamine = UDP-N-acetyl-3-O-(1-carboxyvinyl)-alpha-D-glucosamine + phosphate [RHEA:18681]
Member: UDP-N-acetylmuramate--L-alanine ligase (EC 6.3.2.8). Genes: murC (HMPREF0072_0413, C2BDJ3)
  UDP-N-acetyl-alpha-D-muramate + L-alanine + ATP = UDP-N-acetyl-alpha-D-muramoyl-L-alanine + ADP + phosphate + H(+) [RHEA:23372]
Member: UDP-N-acetylmuramoyl-tripeptide--D-alanyl-D-alanine ligase (EC 6.3.2.10). Genes: murF (HMPREF0072_1736, C2BHB6)
  D-alanyl-D-alanine + UDP-N-acetyl-alpha-D-muramoyl-L-alanyl-gamma-D-glutamyl-meso-2,6-diaminopimelate + ATP = UDP-N-acetyl-alpha-D-muramoyl-L-alanyl-gamma-D-glutamyl-meso-2,6-diaminopimeloyl-D-alanyl-D-alanine + ADP + phosphate + H(+) [RHEA:28374]
Member: phospho-N-acetylmuramoyl-pentapeptide-transferase (EC 2.7.8.13). Genes: mraY (HMPREF0072_2096, C2BIC6)
  UDP-N-acetyl-alpha-D-muramoyl-L-alanyl-gamma-D-glutamyl-meso-2,6-diaminopimeloyl-D-alanyl-D-alanine + di-trans,octa-cis-undecaprenyl phosphate = di-trans,octa-cis-undecaprenyl diphospho-N-acetyl-alpha-D-muramoyl-L-alanyl-D-glutamyl-meso-2,6-diaminopimeloyl-D-alanyl-D-alanine + UMP [RHEA:28386]
Member: undecaprenyldiphospho-muramoylpentapeptide beta-N-acetylglucosaminyltransferase (EC 2.4.1.227). Genes: murG (HMPREF0072_2098, C2BIC8)
  di-trans,octa-cis-undecaprenyl diphospho-N-acetyl-alpha-D-muramoyl-L-alanyl-D-glutamyl-meso-2,6-diaminopimeloyl-D-alanyl-D-alanine + UDP-N-acetyl-alpha-D-glucosamine = di-trans,octa-cis-undecaprenyl diphospho-[N-acetyl-alpha-D-glucosaminyl-(1->4)]-N-acetyl-alpha-D-muramoyl-L-alanyl-D-glutamyl-meso-2,6-diaminopimeloyl-D-alanyl-D-alanine + UDP + H(+) [RHEA:31227]
Member: lipid II isoglutaminyl synthase (glutamine-hydrolyzing) (EC 6.3.5.13). Genes: murT (HMPREF0072_0424, C2BDK4)
  beta-D-GlcNAc-(1->4)-Mur2Ac(oyl-L-Ala-gamma-D-Glu-L-Lys-D-Ala-D-Ala)-di-trans,octa-cis-undecaprenyl diphosphate + L-glutamine + ATP + H2O = beta-D-GlcNAc-(1->4)-Mur2Ac(oyl-L-Ala-D-isoglutaminyl-L-Lys-D-Ala-D-Ala)-di-trans,octa-cis-undecaprenyl diphosphate + L-glutamate + ADP + phosphate + H(+) [RHEA:57928]
  beta-D-GlcNAc-(1->4)-Mur2Ac(oyl-L-Ala-gamma-D-Glu-L-Lys-D-Ala-D-Ala)-di-trans,octa-cis-undecaprenyl diphosphate + ATP = beta-D-GlcNAc-(1->4)-Mur2Ac(oyl-L-Ala-gamma-D-O-P-Glu-L-Lys-D-Ala-D-Ala)-di-trans,octa-cis-undecaprenyl diphosphate + ADP [RHEA:59488]
  beta-D-GlcNAc-(1->4)-Mur2Ac(oyl-L-Ala-gamma-D-O-P-Glu-L-Lys-D-Ala-D-Ala)-di-trans,octa-cis-undecaprenyl diphosphate + NH4(+) = beta-D-GlcNAc-(1->4)-Mur2Ac(oyl-L-Ala-D-isoglutaminyl-L-Lys-D-Ala-D-Ala)-di-trans,octa-cis-undecaprenyl diphosphate + phosphate + H(+) [RHEA:57932]
Other members. Genes: mviN (HMPREF0072_0686, C2BEB6), HMPREF0072_0713 (C2BEE3), murE (HMPREF0072_1594, C2BGX4), dacF (HMPREF0072_1991, C2BI21)
